One subsystem of AGORA2 Lachnospiraceae nov ERR2221148, a genome-scale metabolic model of Lachnospiraceae nov ERR2221148, version 2.01: 11 reactions and 12 genes.
Reactions are grouped by the subsystem they have in other AGORA2 strains.

1. adenylsuccinate lyase, EC 4.3.2.2
   N6-(1,2-Dicarboxyethyl)-AMP <=> AMP + Fumarate  (cytoplasm)
   Genes: ERR2221148.contigs.RAST.CDS.639 or ERR2221148.contigs.RAST.CDS.1634

2. adenylosuccinate lyase, EC 4.3.2.2
   (S)-2-[5-Amino-1-(5-phospho-D-ribosyl)imidazole-4-carboxamido]succinate <=> 5-Amino-1-(5-Phospho-D-ribosyl)imidazole-4-carboxamide + Fumarate  (cytoplasm)
   Genes: ERR2221148.contigs.RAST.CDS.639 or ERR2221148.contigs.RAST.CDS.1634

3. Phosphoribosylaminoimidazolecarboxamide Formyltransferase, EC 2.1.2.3
   10-Formyltetrahydrofolate + 5-Amino-1-(5-Phospho-D-ribosyl)imidazole-4-carboxamide <=> 5-Formamido-1-(5-phospho-D-ribosyl)imidazole-4-carboxamide + 5,6,7,8-Tetrahydrofolate  (cytoplasm)
   Genes: ERR2221148.contigs.RAST.CDS.640 and ERR2221148.contigs.RAST.CDS.640

4. IMP Cyclohydrolase, EC 2.1.2.3, 3.5.4.10
   Water + IMP <=> 5-Formamido-1-(5-phospho-D-ribosyl)imidazole-4-carboxamide  (cytoplasm)
   Genes: ERR2221148.contigs.RAST.CDS.640 and ERR2221148.contigs.RAST.CDS.640

5. Glutamine Phosphoribosyldiphosphate Amidotransferase, EC 2.4.2.14
   L-glutamine + Water + 5-Phospho-alpha-D-ribose 1-diphosphate => L-glutamate + Diphosphate + 5-Phospho-beta-D-ribosylamine  (cytoplasm)
   Genes: ERR2221148.contigs.RAST.CDS.635 or ERR2221148.contigs.RAST.CDS.879

6. phosphoribosylglycinamide synthetase, EC 6.3.4.13
   ATP + Glycine + 5-Phospho-beta-D-ribosylamine => ADP + N1-(5-Phospho-D-ribosyl)glycinamide + proton + hydrogenphosphate  (cytoplasm)
   Genes: ERR2221148.contigs.RAST.CDS.641

7. phosphoribosylglycinamide formyltransferase, irreversible, EC 2.1.2.2
   10-Formyltetrahydrofolate + N1-(5-Phospho-D-ribosyl)glycinamide => N2-Formyl-N1-(5-phospho-D-ribosyl)glycinamide + proton + 5,6,7,8-Tetrahydrofolate  (cytoplasm)
   Genes: ERR2221148.contigs.RAST.CDS.637

8. Phosphoribosylformylglycinamidine Synthase, EC 6.3.5.3
   ATP + N2-Formyl-N1-(5-phospho-D-ribosyl)glycinamide + L-glutamine + Water => ADP + 2-(Formamido)-N1-(5-phospho-D-ribosyl)acetamidine + L-glutamate + proton + hydrogenphosphate  (cytoplasm)
   Genes: ERR2221148.contigs.RAST.CDS.642 and unknown gene and ERR2221148.contigs.RAST.CDS.642

9. phosphoribosylaminoimidazole synthase, EC 6.3.3.1
   ATP + 2-(Formamido)-N1-(5-phospho-D-ribosyl)acetamidine => ADP + 5-amino-1-(5-phospho-D-ribosyl)imidazole + 2 proton + hydrogenphosphate  (cytoplasm)
   Genes: ERR2221148.contigs.RAST.CDS.636

10. Phosphoribosylaminoimidazole carboxylase, EC 4.1.1.21
   5-amino-1-(5-phospho-D-ribosyl)imidazole + ATP + Bicarbonate => 5-amino-1-(5-phospho-D-ribosyl)imidazole-4-carboxylate + ADP + proton + hydrogenphosphate  (cytoplasm)
   Genes: unknown gene and ERR2221148.contigs.RAST.CDS.634

11. phosphoribosylaminoimidazolesuccinocarboxamide synthase, EC 6.3.2.6
   5-amino-1-(5-phospho-D-ribosyl)imidazole-4-carboxylate + L-aspartate + ATP => (S)-2-[5-Amino-1-(5-phospho-D-ribosyl)imidazole-4-carboxamido]succinate + ADP + proton + hydrogenphosphate  (cytoplasm)
   Genes: ERR2221148.contigs.RAST.CDS.335 or ERR2221148.contigs.RAST.CDS.1633

Genes: ERR2221148.contigs.RAST.CDS.639, ERR2221148.contigs.RAST.CDS.1634, ERR2221148.contigs.RAST.CDS.640, ERR2221148.contigs.RAST.CDS.634, ERR2221148.contigs.RAST.CDS.637, ERR2221148.contigs.RAST.CDS.635, ERR2221148.contigs.RAST.CDS.879, ERR2221148.contigs.RAST.CDS.641, ERR2221148.contigs.RAST.CDS.636, ERR2221148.contigs.RAST.CDS.335, ERR2221148.contigs.RAST.CDS.1633, ERR2221148.contigs.RAST.CDS.642

Subsystem: Purine synthesis